A KEGG organism pathway
Organism: Corynebacterium durum (Prokaryotes > Bacteria > Actinomycetota > Corynebacterium)
Genes are placed on KEGG's reference pathway by orthology. The organism may not use every step.

[Reactions]
  Hexadecanoic acid <=> Palmitoyl-CoA. ATP + Hexadecanoic acid + CoA <=> AMP + Palmitoyl-CoA + Diphosphate (R01280, EC 6.2.1.3). Catalysed by long-chain-fatty-acid---CoA ligase: fadD (CDUR_01565), CDUR_09870.
  Primary alcohol <=> Aldehyde. Primary alcohol + NAD+ <=> Aldehyde + NADH + H+ (R00623, EC 1.1.1.1). Catalysed by alcohol dehydrogenase, propanol-preferring: adh2 (CDUR_12290).

Name of this pathway: Fatty acid degradation - Corynebacterium durum
KEGG pathway cdur00071
Class: Metabolism > Lipid metabolism

[Modules complete in this genome]
  beta-Oxidation, acyl-CoA synthesis (M00086)
